Pathway: Biosynthesis of various siderophores - Mitsuaria sp. 7
KEGG pathway miu00975
Organism: Mitsuaria sp. 7 (Prokaryotes > Bacteria > Betaproteobacteria > Roseateles)
The steps and any description are KEGG's general ones. This genome's genes are matched to them by orthology.
Class: Metabolism > Biosynthesis of other secondary metabolites

## Reactions
* Cadaverine + FADH2 + Oxygen <=> N-Hydroxycadaverine + FAD + H2O (R13598, EC 1.14.13.-). Catalysed by putrescine/cadaverine/1,3-diaminopropane N-hydroxylase: ABE85_06150.
